DNA replication in Auraticoccus cholistanensis

Class: Genetic information processing. Proteins placed by automatic annotation (unreviewed entries).

Member: ribonucleoside-diphosphate reductase (EC 1.17.4.1). Genes: nrdE (GC722_15625, A0A6A9V1H8), nrdF (GC722_15630, A0A6A9V1L4)
  a 2'-deoxyribonucleoside 5'-diphosphate + [thioredoxin]-disulfide + H2O = a ribonucleoside 5'-diphosphate + [thioredoxin]-dithiol [RHEA:23252]
